CMP-3-deoxy-D-manno-octulosonate biosynthesis in Paracidovorax valerianellae

Class: Nucleotide-sugar biosynthesis. Proteins placed by automatic annotation (unreviewed entries).

Sub-pathway: CMP-3-deoxy-D-manno-octulosonate from 3-deoxy-D-manno-octulosonate and CTP
Step 1 of 1: 3-deoxy-manno-octulosonate cytidylyltransferase (EC 2.7.7.38). Genes: kdsB (SAMN05192589_101152, A0A1G6IF47)
  3-deoxy-alpha-D-manno-oct-2-ulosonate + CTP = CMP-3-deoxy-beta-D-manno-octulosonate + diphosphate [RHEA:23448]
